FoF1-type ATP synthase in Heliomicrobium modesticaldum Ice1 ATCC 51547

Genome GCF_000019165.1 (Clostridia); 9 of 12 orthologous groups present.

- AtpA, FoF1-type ATP synthase, alpha subunit (COG0056; EC 7.1.2.2): HM1_RS03960 (WP_012282001.1, 502 aa)
- AtpD, FoF1-type ATP synthase, beta subunit (COG0055; EC 7.1.2.2): HM1_RS03950 (WP_012281999.1, 471 aa)
- AtpG, FoF1-type ATP synthase, gamma subunit (COG0224; EC 7.1.2.2): HM1_RS03955 (WP_012282000.1, 290 aa)
- AtpH, FoF1-type ATP synthase, delta subunit (COG0712; EC 7.1.2.2): HM1_RS03965 (WP_012282002.1, 185 aa)
- AtpC, FoF1-type ATP synthase, epsilon subunit (COG0355; EC 7.1.2.2): HM1_RS03945 (WP_012281998.1, 138 aa)
- AtpB, FoF1-type ATP synthase, membrane subunit a (COG0356; EC 7.1.2.2): HM1_RS03980 (WP_041314583.1, 233 aa)
- AtpF, FoF1-type ATP synthase, membrane subunit b or b' (COG0711; EC 7.1.2.2): HM1_RS03970 (WP_012282003.1, 169 aa)
- AtpE, FoF1-type ATP synthase, membrane subunit c/Archaeal/vacuolar-type H+-ATPase, subunit K (COG0636; EC 7.1.2.2): HM1_RS03975 (WP_012282004.1, 78 aa)
- AtpZ, FoF1-type ATP synthase AtpZ/Atp1/AtpQ subunit, putative Ca2+/Mg2+ transporter (COG5336; EC 7.1.2.2): HM1_RS03990 (WP_012282007.1, 86 aa)
Not found in this genome: AtpI (COG3312), Atp1 (COG5756), AtpR (COG5757)
